GMP biosynthesis in Novosphingobium aromaticivorans DSM 12444

Class: Purine metabolism. Proteins placed by automatic annotation (unreviewed entries).

Sub-pathway: GMP from XMP (L-Gln route)
Step 1 of 1: GMP synthase (glutamine-hydrolyzing) (EC 6.3.5.2). Genes: guaA (Saro_0550, Q2GAX6)
  XMP + L-glutamine + ATP + H2O = GMP + L-glutamate + AMP + diphosphate + 2 H(+) [RHEA:11680]
